Polypeptide chain elongation in Tenacibaculum pelagium

Class: Protein biosynthesis. Proteins placed by automatic annotation (unreviewed entries).

Other members. Genes: efp (H3Z83_01100, A0A839AIY4)
